Galactose metabolism in Podilymbus podiceps

Class: Carbohydrate metabolism. Proteins placed by automatic annotation (unreviewed entries).

Member: UDP-glucose--hexose-1-phosphate uridylyltransferase (EC 2.7.7.12). Genes: Galt (PODPOD_R14665, A0A7L0T3B4)
  alpha-D-galactose 1-phosphate + UDP-alpha-D-glucose = alpha-D-glucose 1-phosphate + UDP-alpha-D-galactose [RHEA:13989]
Member: UDP-glucose 4-epimerase (EC 5.1.3.2); UDP-N-acetylglucosamine 4-epimerase (EC 5.1.3.7). Genes: Gale (PODPOD_R06111, A0A7L0SXP2)
  UDP-alpha-D-glucose = UDP-alpha-D-galactose [RHEA:22168]
  UDP-N-acetyl-alpha-D-glucosamine = UDP-N-acetyl-alpha-D-galactosamine [RHEA:20517]
Member: aldose 1-epimerase (EC 5.1.3.3). Genes: Galm (PODPOD_R11763, A0A7L0TJ45)
  alpha-D-galactose = beta-D-galactose [RHEA:28675]
